# Biosynthesis of various plant secondary metabolites - Brevundimonas vancanneytii
KEGG pathway bvy00999
Organism: Brevundimonas vancanneytii (Prokaryotes > Bacteria > Alphaproteobacteria > Brevundimonas)
Derived from the reference map by orthology, which does not show that the pathway is active here.
Class: Metabolism > Biosynthesis of other secondary metabolites

[Reactions]
* L-Methionine => S-Adenosyl-L-methionine. Orthophosphate + Diphosphate + S-Adenosyl-L-methionine <=> ATP + L-Methionine + H2O (R00177, EC 2.5.1.6). Catalysed by S-adenosylmethionine synthetase: metK (NCTC9239_03246).
* 3-Dehydroshikimate => 3,5-Dehydroshikimate. 3-Dehydroshikimate + NADP+ <=> 3,5-Dehydroshikimate + NADPH + H+ (R12885, EC 1.1.1.25). Catalysed by shikimate dehydrogenase: aroE (NCTC9239_03293).
